Polyketide sugar unit biosynthesis - Leptospira santarosai
KEGG pathway lst00523
Organism: Leptospira santarosai (Prokaryotes > Bacteria > Spirochaetota > Leptospira)
Projected from a reference pathway through KEGG orthologs, so not all of it need apply to this organism.
Class: Metabolism > Metabolism of terpenoids and polyketides

dTDP-L-Rha biosynthesis, Glc-1P => dTDP-L-Rha (module M00793, complete in this genome):
1. D-Glucose 1-phosphate => dTDP-glucose. dTTP + D-Glucose 1-phosphate <=> Diphosphate + dTDP-glucose (R02328, EC 2.7.7.24). Catalysed by glucose-1-phosphate thymidylyltransferase: LSS_01179, LSS_16576.
2. dTDP-glucose => dTDP-4-oxo-6-deoxy-D-glucose. dTDP-glucose <=> dTDP-4-oxo-6-deoxy-D-glucose + H2O (R06513, EC 4.2.1.46). Catalysed by dTDP-glucose 4,6-dehydratase: LSS_16571.
3. dTDP-4-oxo-6-deoxy-D-glucose <=> dTDP-4-dehydro-beta-L-rhamnose (R06514, EC 5.1.3.13). Catalysed by dTDP-4-dehydrorhamnose 3,5-epimerase: LSS_16561.
4. dTDP-4-dehydro-beta-L-rhamnose => dTDP-L-rhamnose. dTDP-L-rhamnose + NADP+ <=> dTDP-4-dehydro-beta-L-rhamnose + NADPH + H+ (R02777, EC 1.1.1.133). Catalysed by dTDP-4-dehydrorhamnose reductase: LSS_16566.

Modules complete in this genome:
* dTDP-L-Rha biosynthesis, Glc-1P => dTDP-L-Rha (M00793)
